Path2Models BMID000000142791: Betalain biosynthesis
Organism: Natrinema sp. (strain J7-2)
1 reaction and 1 gene.
The model assigns no subsystems; reactions are grouped by the KEGG pathway of their KEGG reaction, so a group may be only a fragment of its pathway. Arrows are two-way because the pipeline did not curate directions.

reaction | equation | compartment | EC | gene rule | PMID
MNXR159_i: 3,4-Dihydroxy-L-phenylalanine carboxy-lyase | H(+) + L-dopa zwitterion <=> CO(2) + dopamine | intracellular | 4.1.1.25, 4.1.1.28 | NJ7G_4186 | -